A KEGG organism pathway
Organism: Helicobacter bilis (Prokaryotes > Bacteria > Campylobacterota > Helicobacter)
Derived from the reference map by orthology, which does not show that the pathway is active here.

## Reaction sequence 1
(1) Pyruvate => (S)-2-Acetolactate. (S)-2-Acetolactate + CO2 <=> 2 Pyruvate (R00226, EC 2.2.1.6). Catalysed by acetolactate synthase I/II/III large subunit: XJ32_03180; acetolactate synthase I/III small subunit: XJ32_03185.
(2) (S)-2-Acetolactate <=> 3-Hydroxy-3-methyl-2-oxobutanoic acid (R05071, EC 1.1.1.86). Catalysed by ketol-acid reductoisomerase: XJ32_00610.
(3) 3-Hydroxy-3-methyl-2-oxobutanoic acid <=> (R)-2,3-Dihydroxy-3-methylbutanoate. (R)-2,3-Dihydroxy-3-methylbutanoate + NADP+ <=> 3-Hydroxy-3-methyl-2-oxobutanoic acid + NADPH + H+ (R04440, EC 1.1.1.86). Catalysed by ketol-acid reductoisomerase: XJ32_00610.
Alternative to steps 2-3: (S)-2-Acetolactate => (R)-2,3-Dihydroxy-3-methylbutanoate. (R)-2,3-Dihydroxy-3-methylbutanoate + NADP+ <=> (S)-2-Acetolactate + NADPH + H+ (R04439, EC 1.1.1.86). Catalysed by ketol-acid reductoisomerase: XJ32_00610.
(4) (R)-2,3-Dihydroxy-3-methylbutanoate => 3-Methyl-2-oxobutanoic acid. (R)-2,3-Dihydroxy-3-methylbutanoate <=> 3-Methyl-2-oxobutanoic acid + H2O (R04441, EC 4.2.1.9). Catalysed by dihydroxy-acid dehydratase: XJ32_02275.
(5) 3-Methyl-2-oxobutanoic acid => L-Valine. L-Valine + 2-Oxoglutarate <=> 3-Methyl-2-oxobutanoic acid + L-Glutamate (R01214, EC 2.6.1.42). Catalysed by branched-chain amino acid aminotransferase: XJ32_06080.
(6) New starting compound: 2-Oxobutanoate => (S)-2-Aceto-2-hydroxybutanoate. Pyruvate + 2-Oxobutanoate <=> (S)-2-Aceto-2-hydroxybutanoate + CO2 (R08648, EC 2.2.1.6). Catalysed by acetolactate synthase I/II/III large subunit: XJ32_03180; acetolactate synthase I/III small subunit: XJ32_03185.
(7) (S)-2-Aceto-2-hydroxybutanoate <=> (R)-3-Hydroxy-3-methyl-2-oxopentanoate (R05069, EC 1.1.1.86). Catalysed by ketol-acid reductoisomerase: XJ32_00610.
(8) (R)-3-Hydroxy-3-methyl-2-oxopentanoate <=> (R)-2,3-Dihydroxy-3-methylpentanoate. (R)-2,3-Dihydroxy-3-methylpentanoate + NADP+ <=> (R)-3-Hydroxy-3-methyl-2-oxopentanoate + NADPH + H+ (R05068, EC 1.1.1.86). Catalysed by ketol-acid reductoisomerase: XJ32_00610.
(9) (R)-2,3-Dihydroxy-3-methylpentanoate => (S)-3-Methyl-2-oxopentanoic acid. (R)-2,3-Dihydroxy-3-methylpentanoate <=> (S)-3-Methyl-2-oxopentanoic acid + H2O (R05070, EC 4.2.1.9). Catalysed by dihydroxy-acid dehydratase: XJ32_02275.
(10) (S)-3-Methyl-2-oxopentanoic acid => L-Isoleucine. L-Isoleucine + 2-Oxoglutarate <=> (S)-3-Methyl-2-oxopentanoic acid + L-Glutamate (R02199, EC 2.6.1.42). Catalysed by branched-chain amino acid aminotransferase: XJ32_06080.

## Reaction sequence 2
(1) 3-Methyl-2-oxobutanoic acid + Acetyl-CoA => alpha-Isopropylmalate. alpha-Isopropylmalate + CoA <=> Acetyl-CoA + 3-Methyl-2-oxobutanoic acid + H2O (R01213, EC 2.3.3.13). Catalysed by 2-isopropylmalate synthase: XJ32_01880.
(2) alpha-Isopropylmalate <=> (2R,3S)-3-Isopropylmalate. alpha-Isopropylmalate <=> 2-Isopropylmaleate + H2O (R03968, EC 4.2.1.33). Catalysed by 3-isopropylmalate/(R)-2-methylmalate dehydratase large subunit: XJ32_08980; 3-isopropylmalate/(R)-2-methylmalate dehydratase small subunit: XJ32_11125. Then: (2R,3S)-3-Isopropylmalate <=> 2-Isopropylmaleate + H2O (R04001, EC 4.2.1.33). Catalysed by 3-isopropylmalate/(R)-2-methylmalate dehydratase large subunit: XJ32_08980; 3-isopropylmalate/(R)-2-methylmalate dehydratase small subunit: XJ32_11125.
(3) (2R,3S)-3-Isopropylmalate => 4-Methyl-2-oxopentanoate. (2R,3S)-3-Isopropylmalate + NAD+ <=> (2S)-2-Isopropyl-3-oxosuccinate + NADH + H+ (R04426, EC 1.1.1.85). Catalysed by 3-isopropylmalate dehydrogenase: XJ32_02220. Then: 4-Methyl-2-oxopentanoate + CO2 <=> (2S)-2-Isopropyl-3-oxosuccinate (R01652). Non-enzymatic.

## Reaction sequence 3 (genes listed for only part of it)
(1) Pyruvate => (R)-2-Methylmalate. Reaction R07399. No gene is listed for this step.
(2) (R)-2-Methylmalate => 2-Methylmaleate. (R)-2-Methylmalate <=> 2-Methylmaleate + H2O (R03896, EC 4.2.1.35). Catalysed by 3-isopropylmalate/(R)-2-methylmalate dehydratase large subunit: XJ32_08980; 3-isopropylmalate/(R)-2-methylmalate dehydratase small subunit: XJ32_11125.
(3) 2-Methylmaleate => D-erythro-3-Methylmalate. 2-Methylmaleate + H2O <=> D-erythro-3-Methylmalate (R03898, EC 4.2.1.35). Catalysed by 3-isopropylmalate/(R)-2-methylmalate dehydratase large subunit: XJ32_08980; 3-isopropylmalate/(R)-2-methylmalate dehydratase small subunit: XJ32_11125.
(4) D-erythro-3-Methylmalate => 2-Oxobutanoate. 2-Oxobutanoate + CO2 + NADH + H+ <=> D-erythro-3-Methylmalate + NAD+ (R00994, EC 1.1.1.85). Catalysed by 3-isopropylmalate dehydrogenase: XJ32_02220.

## Further reactions
L-Threonine => 2-Oxobutanoate. L-Threonine <=> 2-Oxobutanoate + Ammonia (R00996, EC 4.3.1.19). Catalysed by threonine dehydratase: XJ32_07400.
L-Leucine <=> 4-Methyl-2-oxopentanoate. L-Leucine + 2-Oxoglutarate <=> 4-Methyl-2-oxopentanoate + L-Glutamate (R01090, EC 2.6.1.42). Catalysed by branched-chain amino acid aminotransferase: XJ32_06080.

The pathway described above: Valine, leucine and isoleucine biosynthesis - Helicobacter bilis
KEGG pathway hbl00290
Class: Metabolism > Amino acid metabolism

## Modules complete in this genome
Valine/isoleucine biosynthesis, pyruvate => valine / 2-oxobutanoate => isoleucine (M00019)
Isoleucine biosynthesis, threonine => 2-oxobutanoate => isoleucine (M00570)
Leucine biosynthesis, 2-oxoisovalerate => 2-oxoisocaproate (M00432)
